# Fluorobenzoate degradation - Sphingomonas aerolata
KEGG pathway saer00364
Organism: Sphingomonas aerolata (Prokaryotes > Bacteria > Alphaproteobacteria > Sphingomonas)
Genes are placed on KEGG's reference pathway by orthology. The organism may not use every step.
Class: Metabolism > Xenobiotics biodegradation and metabolism

Reactions
5-Fluoromuconolactone => 2-Maleylacetate. 5-Fluoromuconolactone + H2O <=> 2-Maleylacetate + Hydrofluoric acid (R08120, EC 3.1.1.45). Catalysed by carboxymethylenebutenolidase: NEF64_01320, NEF64_15055, NEF64_15470, NEF64_07495.
4-Fluoromuconolactone => 2-Maleylacetate. 4-Fluoromuconolactone + H2O <=> 2-Maleylacetate + Hydrofluoric acid (R08121, EC 3.1.1.45). Catalysed by carboxymethylenebutenolidase: NEF64_01320, NEF64_15055, NEF64_15470, NEF64_07495.
